EMBL GEMs Methylococcus capsulatus str Bath: Amino acids and related molecules
Organism: Methylococcus capsulatus str Bath
6 reactions and 3 genes.
The model file names no subsystems; reactions are grouped by the subsystem or pathway that their identifiers have in BiGG, VMH, KEGG or MetaCyc, so a group may be only a fragment of its pathway.

reaction | equation | compartment | EC | gene rule | PMID
UNK5: 2 keto 4 methylthiobutyrate transamination | L-Aspartate + 2-keto-4-methylthiobutyrate → L-Methionine + Oxaloacetate | cytosol | - | - | -
METSR_R2: L methionine R oxide  H2O2 | Hydrogen peroxide + L-Methionine → H2O + L methionine R oxide | cytosol | - | WP_010961202.1 | -
METSR_R1: L methionine R oxide reductase  trdrd | Reduced thioredoxin + L methionine R oxide → H2O + L-Methionine + Oxidized thioredoxin | cytosol | - | WP_010961202.1 | -
HSTPTr: Histidinol phosphate transaminase | L-Glutamate + 3-(Imidazol-4-yl)-2-oxopropyl phosphate → 2-Oxoglutarate + H+ + L-Histidinol phosphate | cytosol | 2.6.1.9 | WP_010960693.1 | -
ORNTA_1: Ornithine transaminase | 2-Oxoglutarate + L Ornithine → L-Glutamate + L-Glutamate 5-semialdehyde | cytosol | 2.6.1.13 | WP_010960134.1 | -
ORNTAC_1: Ornithine transacetylase | N2-Acetyl-L-ornithine + L-Glutamate ⇌ N-Acetyl-L-glutamate + L Ornithine | cytosol | 2.3.1.35 | - | -

Genes: WP_010960693.1, WP_010961202.1, WP_010960134.1